Lyngbya_sp__PCC_8106_net_KBase_model (jackmeersman/ComputationalBiologyResearch): Reactions with no subsystem (part 3 of 3)
Organism: Lyngbya sp. PCC 8106
354 reactions and 320 genes.

238. 4-amino-5-hydroxymethyl-2-methylpyrimidine synthetase (rxn09997_c0)
   H2O + AIR <-> 0.5 O2 + Phosphate + H+ + Glycolaldehyde + Toxopyrimidine  (cytosol_0)
   Genes: kb|g.761.peg.1019

239. Undecaprenyl-diphospho-N-acetylmuramoyl-(N-acetylglucosamine)- (rxn03406_c0), EC 6.3.1.2
   ATP + NH3 + Undecaprenyl-diphospho-N-acetylmuramoyl-(N-acetylglucosamine)-L-alanyl-D-glutamyl-L-lysyl-D-alanyl-D-alanine -> ADP + Phosphate + H+ + Undecaprenyl-diphospho-N-acetylmuramoyl-(N-acetylglucosamine)-L-alanyl-D-glutaminyl-L-lysyl-D-alanyl-D-alanine  (cytosol_0)
   Genes: kb|g.761.peg.1156

240. 10-methyl-trans-undec-2-enoyl-ACP:NAD+ oxidoreductase (A-specific) (rxn05448_c0), EC 1.3.1.0
   NADH + H+ + 10-methyl-trans-undec-2-enoyl-ACP -> NAD + 10-methyl-undecanoyl-ACP  (cytosol_0)
   Genes: kb|g.761.peg.5382

241. 10-methyl-undecanoyl-ACP:malonyl-[acyl-carrier-protein] C-acyltransferase (decarboxylating) (rxn05425_c0), EC 2.3.1.0
   Malonyl-acyl-carrierprotein- + 10-methyl-undecanoyl-ACP -> CO2 + ACP + 12-methyl-3-oxo-tridecanoyl-ACP  (cytosol_0)
   Genes: (kb|g.761.peg.842 or kb|g.761.peg.644) and (kb|g.761.peg.2055)

242. 12-methyl-3-oxo-tridecanoyl-ACP:NADP+ oxidoreductase (rxn05426_c0), EC 1.1.1.0
   NADPH + H+ + 12-methyl-3-oxo-tridecanoyl-ACP <-> NADP + 12-methyl-3-hydroxy-tridecanoyl-ACP  (cytosol_0)
   Genes: kb|g.761.peg.3965 or kb|g.761.peg.6066 or kb|g.761.peg.2415 or kb|g.761.peg.985 or kb|g.761.peg.4651 or kb|g.761.peg.4886 or kb|g.761.peg.2244 or kb|g.761.peg.383

243. 6-methyl-trans-hept-2-enoyl-ACP:NAD+ oxidoreductase (A-specific) (rxn05446_c0), EC 1.3.1.0
   NADH + H+ + 6-methyl-trans-hept-2-enoyl-ACP -> NAD + 6-methyl-heptanoyl-ACP  (cytosol_0)
   Genes: kb|g.761.peg.5382

244. 6-methyl-heptanoyl-ACP:malonyl-[acyl-carrier-protein] C-acyltransferase (decarboxylating) (rxn05417_c0), EC 2.3.1.0
   Malonyl-acyl-carrierprotein- + 6-methyl-heptanoyl-ACP -> CO2 + ACP + 8-methyl-3-oxo-nonanoyl-ACP  (cytosol_0)
   Genes: (kb|g.761.peg.2055) and (kb|g.761.peg.842 or kb|g.761.peg.644)

245. 8-methyl-3-oxo-nonanoyl-ACP:NADP+ oxidoreductase (rxn05418_c0), EC 1.1.1.0
   NADPH + H+ + 8-methyl-3-oxo-nonanoyl-ACP <-> NADP + 8-methyl-3-hydroxy-nonanoyl-ACP  (cytosol_0)
   Genes: kb|g.761.peg.3965 or kb|g.761.peg.985 or kb|g.761.peg.2415 or kb|g.761.peg.6066 or kb|g.761.peg.4886 or kb|g.761.peg.2244 or kb|g.761.peg.4651 or kb|g.761.peg.383

246. guanylate kinase (GMP:dATP) (rxn09562_c0)
   H+ + dATP + GMP <-> GDP + dADP  (cytosol_0)
   Genes: kb|g.761.peg.4451

247. rxn03282 (rxn03282_c0), EC 1.1.1.1
   NAD + 5beta-Cholestane-3alpha,7alpha,26-triol <-> NADH + H+ + 3alpha,7alpha-Dihydroxy-5beta-cholestan-26-al  (cytosol_0)
   Genes: kb|g.761.peg.2170 or kb|g.761.peg.1082

248. RNA transcription (rxn13784_c0)
   -> RNA transcription  (cytosol_0)
   Genes: (kb|g.761.peg.872) and (kb|g.761.peg.3859) and (kb|g.761.peg.5656) and (kb|g.761.peg.3647) and (kb|g.761.peg.5793) and (kb|g.761.peg.3419 or kb|g.761.peg.1887 or kb|g.761.peg.2009) and (kb|g.761.peg.5821) and (kb|g.761.peg.1237)

249. 3-Phospho-D-erythronate hydro-lyase (rxn02936_c0), EC 4.2.1.11
   3-Phospho-D-erythronate <-> H2O + Phosphoenol-4-deoxy-3-tetrulosonate  (cytosol_0)
   Genes: kb|g.761.peg.1171

250. Ferrocytochrome-c:oxygen oxidoreductase (rxn00058_c0), EC 1.7.2.1, 1.9.3.1
   O2 + 4 H+ + 4 Cytochrome c2+ <-> 2 H2O + 4 Cytochrome c3+  (cytosol_0)
   Genes: ((kb|g.761.peg.2459 or kb|g.761.peg.4208)) or ((kb|g.761.peg.2340 or kb|g.761.peg.4839)) or ((kb|g.761.peg.4981 or kb|g.761.peg.2952))

251. ATP:[protein]-L-tyrosine O-phosphotransferase (receptor-type) (rxn06181_c0), EC 2.7.10.1, 2.7.10.2, 2.7.12.1
   ATP + Protein tyrosine <-> ADP + Protein tyrosine phosphate  (cytosol_0)
   Genes: kb|g.761.peg.5290 or kb|g.761.peg.66 or kb|g.761.peg.4526

252. alpha-D-Hexose 1-phosphate 1,6-phosphomutase (rxn02379_c0), EC 5.4.2.2
   alpha-D-Hexose 1-phosphate <-> alpha-D-Hexose 6-phosphate  (cytosol_0)
   Genes: kb|g.761.peg.754 or kb|g.761.peg.2154

253. aldehyde dehydrogenase (aminoacetaldehyde, NAD) (rxn05735_c0)
   H2O + NAD + Aminoacetaldehyde -> NADH + Glycine + 2 H+  (cytosol_0)
   Genes: kb|g.761.peg.4321 or kb|g.761.peg.5 or kb|g.761.peg.1720

254. Acetyl-CoA:maltose O-acetyltransferase (rxn01133_c0), EC 2.3.1.79
   Acetyl-CoA + Maltose -> CoA + Acetyl-maltose  (cytosol_0)
   Genes: kb|g.761.peg.1231

255. aminopeptidase (rxn12643_c0), EC 3.4.13.18
   H2O + Ala-Leu -> L-Alanine + L-Leucine  (cytosol_0)
   Genes: ((kb|g.761.peg.1912 or kb|g.761.peg.2869)) or ((kb|g.761.peg.1876))

256. 3',5'-Cyclic-nucleotide 5'-nucleotidohydrolase (rxn02334_c0), EC 3.1.4.17
   H2O + 3',5'-Cyclic nucleotide <-> Nucleoside 5'-phosphate  (cytosol_0)
   Genes: kb|g.761.peg.4376

257. 7,8-Dihydrobiopterin:NADP+ oxidoreductase (rxn02132_c0), EC 1.1.1.153
   NADP + 7,8-Dihydrobiopterin <-> NADPH + H+ + Sepiapterin  (cytosol_0)
   Genes: kb|g.761.peg.2124

258. Secondary_alcohol:NAD+ oxidoreductase (rxn05872_c0), EC 1.1.1.1
   NAD + Secondary alcohol <-> NADH + H+ + Ketone  (cytosol_0)
   Genes: kb|g.761.peg.1082 or kb|g.761.peg.2170

259. FACOAL170(anteiso) (rxn05251_c0), EC 6.2.1.3
   ATP + CoA + fa12 -> PPi + AMP + fa12coa  (cytosol_0)
   Genes: kb|g.761.peg.1011 or kb|g.761.peg.1146 or kb|g.761.peg.1627 or kb|g.761.peg.2147

260. 2-octaprenyl-6-methoxyphenol hydroxylase (rxn12224_c0)
   O2 + 2-Octaprenyl-6-methoxyphenol -> H2O + 2-Octaprenyl-6-methoxy-1,4-benzoquinone  (cytosol_0)
   Genes: kb|g.761.peg.5456

261. Protein biosynthesis (rxn13782_c0)
   -> Protein biosynthesis  (cytosol_0)
   Genes: (kb|g.761.peg.3913) and (kb|g.761.peg.132) and (kb|g.761.peg.5923) and (kb|g.761.peg.1333) and (kb|g.761.peg.5053) and (kb|g.761.peg.5401) and (kb|g.761.peg.4560) and (kb|g.761.peg.5974) and (kb|g.761.peg.4179) and (kb|g.761.peg.1238) and (kb|g.761.peg.2405) and (kb|g.761.peg.2875) and (kb|g.761.peg.3795) and (kb|g.761.peg.2437) and (kb|g.761.peg.1034 or kb|g.761.peg.4395 or kb|g.761.peg.662) and (kb|g.761.peg.3096) and (kb|g.761.peg.3921) and (kb|g.761.peg.2502) and (kb|g.761.peg.5372) and (kb|g.761.peg.5104) and (kb|g.761.peg.1724) and (kb|g.761.peg.144) and (kb|g.761.peg.4520) and (kb|g.761.peg.2643) and (kb|g.761.peg.4989) and (kb|g.761.peg.24) and (kb|g.761.peg.5461) and (kb|g.761.peg.5610) and (kb|g.761.peg.5279) and (kb|g.761.peg.1965) and (kb|g.761.peg.4442) and (kb|g.761.peg.1250) and (kb|g.761.peg.2371) and (kb|g.761.peg.5505) and (kb|g.761.peg.695) and (kb|g.761.peg.1007) and (kb|g.761.peg.5725) and (kb|g.761.peg.5253) and (kb|g.761.peg.6015) and (kb|g.761.peg.5634) and (kb|g.761.peg.5861) and (kb|g.761.peg.1902) and (kb|g.761.peg.6019) and (kb|g.761.peg.5390) and (kb|g.761.peg.2267) and (kb|g.761.peg.5611) and (kb|g.761.peg.5027) and (kb|g.761.peg.5235) and (kb|g.761.peg.6119) and (kb|g.761.peg.5355) and (kb|g.761.peg.4581) and (kb|g.761.peg.5473) and (kb|g.761.peg.622) and (kb|g.761.peg.5789) and (kb|g.761.peg.5199) and (kb|g.761.peg.5285) and (kb|g.761.peg.2582) and (kb|g.761.peg.104) and (kb|g.761.peg.5514) and (kb|g.761.peg.1510) and (kb|g.761.peg.2508) and (kb|g.761.peg.6061) and (kb|g.761.peg.6060) and (kb|g.761.peg.5328) and (kb|g.761.peg.1031) and (kb|g.761.peg.254) and (kb|g.761.peg.2155) and (kb|g.761.peg.5750) and (kb|g.761.peg.888) and (kb|g.761.peg.158) and (kb|g.761.peg.5015) and (kb|g.761.peg.1422) and (kb|g.761.peg.5698) and (kb|g.761.peg.5426) and (kb|g.761.peg.5944)

262. rxn06752 (rxn06752_c0), EC 3.2.1.18
   H2O + GM2 <-> Neu5Ac + GA2  (cytosol_0)
   Genes: kb|g.761.peg.3128

263. rxn06394 (rxn06394_c0), EC 3.2.1.18
   Neu5Ac + LacCer <-> H2O + GM3  (cytosol_0)
   Genes: kb|g.761.peg.3128

264. rxn03467 (rxn03467_c0), EC 3.2.1.18
   H2O + GT1b <-> Neu5Ac + GD1b  (cytosol_0)
   Genes: kb|g.761.peg.3128

265. rxn06760 (rxn06760_c0), EC 3.2.1.18
   Neu5Ac + GM1 <-> H2O + GD1a  (cytosol_0)
   Genes: kb|g.761.peg.3128

266. rxn03185 (rxn03185_c0), EC 2.4.99.8
   CMP-N-acetylneuraminate + GD1a <-> CMP + H+ + GT1b  (cytosol_0)
   Genes: kb|g.761.peg.2678

267. rxn06759 (rxn06759_c0), EC 2.4.99.8
   CMP-N-acetylneuraminate + GM1 <-> CMP + H+ + GD1b  (cytosol_0)
   Genes: kb|g.761.peg.2678

268. fatty-acid--CoA ligase (hexadecenoate), peroxisomal (rxn09450_c0)
   ATP + CoA + hexadecenoate -> PPi + AMP + Hexadecenoyl-CoA  (cytosol_0)
   Genes: kb|g.761.peg.1627 or kb|g.761.peg.1146 or kb|g.761.peg.1011 or kb|g.761.peg.2147

269. UDPglucosamine 4-epimerase (rxn02737_c0), EC 5.1.3.16
   UDP-glucosamine <-> UDP-galactosamine  (cytosol_0)
   Genes: kb|g.761.peg.792 or kb|g.761.peg.3961 or kb|g.761.peg.1870 or kb|g.761.peg.5714 or kb|g.761.peg.1455

270. 3-Phospho-D-glyceroyl phosphate phosphohydrolase (rxn01103_c0), EC 3.6.1.7
   H2O + 1,3-Bisphospho-D-glycerate -> Phosphate + H+ + 3-Phosphoglycerate  (cytosol_0)
   Genes: kb|g.761.peg.3900

271. teichuronic acid (n=45), unlinked, GalNAc-GlcA repeated (rxn09996_c0)
   45 UDPglucuronate + 45 UDP-N-acetyl-D-galactosamine <-> 45 UDP + 45 UMP + teichuronic acid (GlcA + GalNac, 45 repeating unit)  (cytosol_0)
   Genes: kb|g.761.peg.5274

272. 2-Acetolactate methylmutase (rxn02187_c0), EC 5.4.99.3
   ALCTT <-> 2-Oxo-3-hydroxyisovalerate  (cytosol_0)
   Genes: kb|g.761.peg.2208

273. 3-Oxooctodecanoyl-ACP:malonyl-[acyl-carrier-protein] C-acyltransferase (decarboxylating) (rxn05460_c0), EC 2.3.1.0
   hexadecanoyl-acp + Malonyl-acyl-carrierprotein- -> CO2 + ACP + 3-Oxooctodecanoyl-ACP  (cytosol_0)
   Genes: (kb|g.761.peg.644 or kb|g.761.peg.842) and (kb|g.761.peg.2055)

274. 3-Hydroxyoctodecanoyl-ACP:NADP+ oxidoreductase (rxn05461_c0), EC 1.1.1.0
   NADPH + H+ + 3-Oxooctodecanoyl-ACP <-> NADP + 3-Hydroxyoctodecanoyl-ACP  (cytosol_0)
   Genes: kb|g.761.peg.3965 or kb|g.761.peg.383 or kb|g.761.peg.2244 or kb|g.761.peg.4886 or kb|g.761.peg.4651 or kb|g.761.peg.2415 or kb|g.761.peg.6066 or kb|g.761.peg.985

275. UDPglucose:gibberellin 2-O-beta-D-glucosyltransferase (rxn02614_c0), EC 2.4.1.176
   UDP-glucose + Gibberellin <-> UDP + Gibberellin 2-O-beta-D-glucoside  (cytosol_0)
   Genes: kb|g.761.peg.1083

276. isopentadecanoyl-lipoteichoic acid synthesis (n=24), linked, N-acetylglucosamine substituted (rxn10313_c0), EC 2.7.8.-
   24 UDP-N-acetylglucosamine + Isopentadecanoyllipoteichoic acid (n=24), linked, unsubstituted <-> 24 UDP + Isopentadecanoyllipoteichoic acid (n=24), linked, N-acetyl-D-glucosamine  (cytosol_0)
   Genes: kb|g.761.peg.5452 or kb|g.761.peg.4416

277. rxn04132 (rxn04132_c0)
   H2O + 5-Hydroxyisourate -> CO2 + H+ + (R)-Allantoin  (cytosol_0)
   Genes: unknown gene

278. ATP:viomycin O-phosphotransferase (rxn02576_c0), EC 2.7.1.103
   ATP + Viomycin <-> ADP + H+ + O-Phosphoviomycin  (cytosol_0)
   Genes: kb|g.761.peg.4674

279. D mannose 6 phosphate aldose ketose isomerase (rxn00559_c0), EC 5.3.1.8
   D-mannose-6-phosphate <-> D-fructose-6-phosphate  (cytosol_0)
   Genes: kb|g.761.peg.531 or kb|g.761.peg.2025

280. ADP:D-fructose-6-phosphate 1-phosphotransferase (rxn04043_c0), EC 2.7.1.146
   ADP + D-fructose-6-phosphate <-> AMP + 2 H+ + D-fructose-1,6-bisphosphate  (cytosol_0)
   Genes: kb|g.761.peg.1367 or kb|g.761.peg.196

281. ATP:D-fructose 6-phosphotransferase (rxn00547_c0), EC 2.7.1.1, 2.7.1.4
   ATP + D-Fructose <-> ADP + H+ + D-fructose-6-phosphate  (cytosol_0)
   Genes: kb|g.761.peg.884 or kb|g.761.peg.3032

282. D glucose 6 phosphate aldose ketose isomerase (rxn00558_c0), EC 5.3.1.9
   D-glucose-6-phosphate <-> D-fructose-6-phosphate  (cytosol_0)
   Genes: kb|g.761.peg.2833 or kb|g.761.peg.5192

283. beta D fructose 2 6 bisphosphate 2 phosphohydrolase (rxn00550_c0), EC 3.1.3.46
   H2O + D-Fructose 2,6-bisphosphate <-> Phosphate + 2 H+ + D-fructose-6-phosphate  (cytosol_0)
   Genes: kb|g.761.peg.1451 or kb|g.761.peg.1265 or kb|g.761.peg.2700

284. Acyl-CoA:beta-D-galactoside 6-acetyltransferase (rxn06190_c0), EC 2.3.1.18
   Acetyl-CoA + beta-D-Galactoside <-> CoA + 6-Acetyl-beta-D-galactoside  (cytosol_0)
   Genes: kb|g.761.peg.6070

285. ATP:protein-L-histidine N(pi)-phosphotransferase (rxn06197_c0), EC 2.7.13.1
   ATP + Protein histidine <-> ADP + H+ + Protein N-pros-phosphohistidine  (cytosol_0)
   Genes: kb|g.761.peg.2694

286. isoheptadecanoyl-lipoteichoic acid synthesis (n=24), linked, N-acetylglucosamine substituted (rxn10310_c0), EC 2.7.8.-
   24 UDP-N-acetylglucosamine + Isoheptadecanoyllipoteichoic acid (n=24), linked, unsubstituted <-> 24 UDP + Isoheptadecanoyllipoteichoic acid (n=24), linked, N-acetyl-D-glucosamine  (cytosol_0)
   Genes: kb|g.761.peg.5452 or kb|g.761.peg.4416

287. FACOAL140(ISO) (rxn05247_c0), EC 6.2.1.3
   ATP + CoA + fa1 -> PPi + AMP + fa1coa  (cytosol_0)
   Genes: kb|g.761.peg.1011 or kb|g.761.peg.1146 or kb|g.761.peg.1627 or kb|g.761.peg.2147

288. GTP:GTP guanylyltransferase (rxn00009_c0), EC 2.7.7.45
   2 GTP <-> PPi + H+ + GppppG  (cytosol_0)
   Genes: kb|g.761.peg.5134 or kb|g.761.peg.2356 or kb|g.761.peg.2196 or kb|g.761.peg.4201 or kb|g.761.peg.2501 or kb|g.761.peg.2374 or kb|g.761.peg.2939 or kb|g.761.peg.4466

289. rxn06750 (rxn06750_c0), EC 2.4.99.8
   CMP-N-acetylneuraminate + GM2 <-> CMP + H+ + GD2  (cytosol_0)
   Genes: kb|g.761.peg.2678

290. beta-glucosidase (methyl-alpha-D-glucoside) (rxn09978_c0), EC 3.2.1.21
   H2O + alpha-Methyl-D-glucoside <-> D-Glucose + Methanol  (cytosol_0)
   Genes: kb|g.761.peg.3128

291. D glucose aldose ketose isomerase (rxn00223_c0), EC 5.3.1.5
   D-Glucose <-> D-Fructose  (cytosol_0)
   Genes: kb|g.761.peg.5192 or kb|g.761.peg.2833

292. beta-glucosidase (rxn09979_c0), EC 3.2.1.21
   H2O + beta-Methylglucoside <-> D-Glucose + Methanol  (cytosol_0)
   Genes: kb|g.761.peg.3128

293. Amylomaltase (maltohexaose) (rxn08129_c0), EC 2.4.1.25
   Maltose + Maltohexaose <-> D-Glucose + Maltoheptaose  (cytosol_0)
   Genes: kb|g.761.peg.743 or kb|g.761.peg.1573

294. methanol hydrogen peroxide oxidoreductase (rxn00427_c0), EC 1.11.1.21, 1.11.1.6, 1.11.1.7
   H2O2 + Methanol <-> 2 H2O + Formaldehyde  (cytosol_0)
   Genes: kb|g.761.peg.4236

295. formaldehyde:NAD+ oxidoreductase (mycothiol-formylating) (rxn03618_c0), EC 1.2.1.-, 1.2.1.66
   NAD + Formaldehyde + Mycothiol <-> NADH + H+ + S-Formylmycothiol  (cytosol_0)
   Genes: kb|g.761.peg.6030

296. 2 dehydropantoate formaldehyde lyase 3 methyl 2 oxobutanoate forming (rxn00905_c0), EC 2.1.2.11, 4.1.2.12
   2-Dehydropantoate <-> Formaldehyde + 3-Methyl-2-oxobutanoate  (cytosol_0)
   Genes: kb|g.761.peg.5272

297. rxn11599 (rxn11599_c0), EC 3.5.2.6
   H+ + Benzylpenicilloic acid <-> H2O + Penicillin G  (cytosol_0)
   Genes: kb|g.761.peg.5254

298. PPTT (rxn03892_c0), EC 2.5.1.-, 2.5.1.33
   Isopentenyldiphosphate + pendp -> PPi + H+ + all-trans-Hexaprenyl diphosphate  (cytosol_0)
   Genes: ((kb|g.761.peg.2678)) or ((kb|g.761.peg.3617))

299. trans-hexaprenyltranstransferase (rxn03891_c0), EC 2.5.1.-, 2.5.1.30
   Isopentenyldiphosphate + all-trans-Hexaprenyl diphosphate -> PPi + H+ + all-trans-Heptaprenyl diphosphate  (cytosol_0)
   Genes: ((kb|g.761.peg.2678)) or ((kb|g.761.peg.3617))

300. rxn12008 (rxn12008_c0), EC 2.5.1.-
   Isopentenyldiphosphate + all-trans-Heptaprenyl diphosphate -> PPi + H+ + Farnesylfarnesylgeraniol  (cytosol_0)
   Genes: ((kb|g.761.peg.2678)) or ((kb|g.761.peg.3617))

301. E octaprenyl diphosphate isopentenyl diphosphate octaprenyltranstransferase (rxn05028_c0), EC 2.5.1.-, 2.5.1.84, 2.5.1.85
   Isopentenyldiphosphate + Farnesylfarnesylgeraniol -> PPi + H+ + Solanesyl diphosphate  (cytosol_0)
   Genes: kb|g.761.peg.3617

302. 4-methyl-trans-pent-2-enoyl-ACP:NAD+ oxidoreductase (A-specific) (rxn05445_c0), EC 1.3.1.0
   NADH + H+ + 4-methyl-trans-pent-2-enoyl-ACP -> NAD + 4-methyl-pentanoyl-ACP  (cytosol_0)
   Genes: kb|g.761.peg.5382

303. 4-methyl-pentanoyl-ACP:malonyl-[acyl-carrier-protein] C-acyltransferase (decarboxylating) (rxn05413_c0), EC 2.3.1.0
   Malonyl-acyl-carrierprotein- + 4-methyl-pentanoyl-ACP -> CO2 + ACP + 6-methyl-3-oxo-heptanoyl-ACP  (cytosol_0)
   Genes: (kb|g.761.peg.2055) and (kb|g.761.peg.644 or kb|g.761.peg.842)

304. 6-methyl-3-oxo-heptanoyl-ACP:NADP+ oxidoreductase (rxn05414_c0), EC 1.1.1.0
   NADPH + H+ + 6-methyl-3-oxo-heptanoyl-ACP <-> NADP + 6-methyl-3-hydroxy-heptanoyl-ACP  (cytosol_0)
   Genes: kb|g.761.peg.3965 or kb|g.761.peg.985 or kb|g.761.peg.6066 or kb|g.761.peg.2415 or kb|g.761.peg.383 or kb|g.761.peg.4886 or kb|g.761.peg.4651 or kb|g.761.peg.2244

305. 12-methyl-trans-tridec-2-enoyl-ACP:NAD+ oxidoreductase (A-specific) (rxn05449_c0), EC 1.3.1.0
   NADH + H+ + 12-methyl-trans-tridec-2-enoyl-ACP -> NAD + 12-methyl-tridecanoyl-ACP  (cytosol_0)
   Genes: kb|g.761.peg.5382

306. 12-methyl-tridecanoyl-ACP:malonyl-[acyl-carrier-protein] C-acyltransferase (decarboxylating) (rxn05429_c0), EC 2.3.1.0
   Malonyl-acyl-carrierprotein- + 12-methyl-tridecanoyl-ACP -> CO2 + ACP + 14-methyl-3-oxo-pentadecanoyl-ACP  (cytosol_0)
   Genes: (kb|g.761.peg.644 or kb|g.761.peg.842) and (kb|g.761.peg.2055)

307. 14-methyl-3-oxo-pentadecanoyl-ACP:NADP+ oxidoreductase (rxn05430_c0), EC 1.1.1.0
   NADPH + H+ + 14-methyl-3-oxo-pentadecanoyl-ACP <-> NADP + 14-methyl-3-hydroxy-pentadecanoyl-ACP  (cytosol_0)
   Genes: kb|g.761.peg.383 or kb|g.761.peg.2244 or kb|g.761.peg.4886 or kb|g.761.peg.4651 or kb|g.761.peg.985 or kb|g.761.peg.6066 or kb|g.761.peg.2415 or kb|g.761.peg.3965

308. [Protein]-L-serine epimerase (rxn06870_c0), EC 5.1.1.16
   Protein serine <-> [Protein]-D-serine  (cytosol_0)
   Genes: kb|g.761.peg.3310

309. 4a-hydroxytetrahydrobiopterin hydro-lyase (rxn03236_c0), EC 4.2.1.96
   4a-Hydroxytetrahydrobiopterin <-> H2O + Dihydrobiopterin  (cytosol_0)
   Genes: kb|g.761.peg.201 or kb|g.761.peg.1041 or kb|g.761.peg.2858

310. FACOAL170(ISO) (rxn05252_c0), EC 6.2.1.3
   ATP + CoA + fa11 -> PPi + AMP + fa11coa  (cytosol_0)
   Genes: kb|g.761.peg.1627 or kb|g.761.peg.1146 or kb|g.761.peg.1011 or kb|g.761.peg.2147

311. cyclic 2,3-diphosphoglycerate synthase (rxn02362_c0), EC 4.6.1.-
   ATP + DPG <-> ADP + Phosphate + H+ + cDPG  (cytosol_0)
   Genes: kb|g.761.peg.3629

312. CMP N acetylneuraminate alpha N acetylneuraminyl 2 3 beta D galactoside alpha 2 8 N acetylneuraminyltransferase (rxn06728_c0), EC 2.4.99.8
   CMP-N-acetylneuraminate + alpha-N-Acetylneuraminyl-2,3-beta-D-galactosyl-R <-> CMP + H+ + alpha-N-Acetylneuraminyl-2,8-alpha-N-acetylneuraminyl-2,3-beta-D- galactosyl-R  (cytosol_0)
   Genes: kb|g.761.peg.2678

313. S-Methyl-3-phospho-1-thio-D-glycerate phosphohydrolase (rxn03002_c0), EC 3.1.3.14
   H2O + S-Methyl-3-phospho-1-thio-D-glycerate <-> Phosphate + H+ + S-Methyl-1-thio-D-glycerate  (cytosol_0)
   Genes: kb|g.761.peg.3915

314. Lysolecithin 2,3-acylmutase (rxn02391_c0), EC 5.4.1.1
   3-Lysolecithin <-> 2-Lysolecithin  (cytosol_0)
   Genes: kb|g.761.peg.3133 or kb|g.761.peg.2037 or kb|g.761.peg.2263

315. stearoyl-lipoteichoic acid synthesis (n=24), linked, N-acetylglucosamine substituted (rxn10309_c0), EC 2.7.8.-
   24 UDP-N-acetylglucosamine + Stearoyllipoteichoic acid (n=24), linked, unsubstituted <-> 24 UDP + Stearoyllipoteichoic acid (n=24), linked, N-acetyl-D-glucosamine  (cytosol_0)
   Genes: kb|g.761.peg.4416 or kb|g.761.peg.5452

316. FACOAL150(ISO) (rxn05249_c0), EC 6.2.1.3
   ATP + CoA + fa3 -> PPi + AMP + fa3coa  (cytosol_0)
   Genes: kb|g.761.peg.1627 or kb|g.761.peg.1146 or kb|g.761.peg.1011 or kb|g.761.peg.2147

317. ADP:alpha-D-aldose-1-phosphate adenylyltransferase (rxn06322_c0), EC 2.7.7.36
   ADP + beta-L-Aldose 1-phosphate <-> Phosphate + H+ + ADP-aldose  (cytosol_0)
   Genes: kb|g.761.peg.1754

318. UDP-alpha-D-glucose:glycogenin alpha-D-glucosyltransferase (rxn06453_c0), EC 2.4.1.186
   UDP-glucose + Glycogenin <-> UDP + alpha-D-Glucosylglycogenin  (cytosol_0)
   Genes: kb|g.761.peg.4632

319. Dihydrolipoamide:NAD+ oxidoreductase (rxn01241_c0), EC 1.8.1.4
   NAD + Dihydrolipoamide <-> NADH + H+ + Lipoamide  (cytosol_0)
   Genes: ((kb|g.761.peg.5617)) or ((kb|g.761.peg.5617))

320. UDPgalactose D galactosyl 1 4 beta D glucosyl R beta 1 3 galactosyltransferase (rxn06690_c0), EC 2.4.1.179
   UDP-galactose + D-Galactosyl-1,4-beta-D-glucosyl-R <-> UDP + D-Galactosyl-1,3-beta-D-galactosyl-1,4-beta-D-glucosyl-R  (cytosol_0)
   Genes: kb|g.761.peg.876 or kb|g.761.peg.5830

321. isohexadecanoyl-lipoteichoic acid synthesis (n=24), linked, N-acetylglucosamine substituted (rxn10315_c0), EC 2.7.8.-
   24 UDP-N-acetylglucosamine + Isohexadecanoyllipoteichoic acid (n=24), linked, unsubstituted <-> 24 UDP + Isohexadecanoyllipoteichoic acid (n=24), linked, N-acetyl-D-glucosamine  (cytosol_0)
   Genes: kb|g.761.peg.5452 or kb|g.761.peg.4416

322. 8-methyl-trans-non-2-enoyl-ACP:NAD+ oxidoreductase (A-specific) (rxn05447_c0), EC 1.3.1.0
   NADH + H+ + 8-methyl-trans-non-2-enoyl-ACP -> NAD + 8-methyl-nonanoyl-ACP  (cytosol_0)
   Genes: kb|g.761.peg.5382

323. 8-methyl-nonanoyl-ACP:malonyl-[acyl-carrier-protein] C-acyltransferase (decarboxylating) (rxn05421_c0), EC 2.3.1.0
   Malonyl-acyl-carrierprotein- + 8-methyl-nonanoyl-ACP -> CO2 + ACP + 10-methyl-3-oxo-undecanoyl-ACP  (cytosol_0)
   Genes: (kb|g.761.peg.644 or kb|g.761.peg.842) and (kb|g.761.peg.2055)

324. 10-methyl-3-oxo-undecanoyl-ACP:NADP+ oxidoreductase (rxn05422_c0), EC 1.1.1.0
   NADPH + H+ + 10-methyl-3-oxo-undecanoyl-ACP <-> NADP + 10-methyl-3-hydroxy-undecanoyl-ACP  (cytosol_0)
   Genes: kb|g.761.peg.3965 or kb|g.761.peg.985 or kb|g.761.peg.6066 or kb|g.761.peg.2415 or kb|g.761.peg.383 or kb|g.761.peg.4651 or kb|g.761.peg.4886 or kb|g.761.peg.2244

325. Undecaprenyl-diphospho-N-acetylmuramoyl-(N-acetylglucosamine)- (rxn03409_c0), EC 6.3.1.2
   ATP + NH3 + Undecaprenyl-diphospho-N-acetylmuramoyl--N-acetylglucosamine-L-ala-D-glu-meso-2-6-diaminopimeloyl-D-ala-D-ala -> ADP + Phosphate + H+ + Undecaprenyl-diphospho-N-acetylmuramoyl-(N-acetylglucosamine)-L-alanyl-D-glutaminyl-meso-2,6-diaminopimeloyl-D-alanyl-D-alanine  (cytosol_0)
   Genes: kb|g.761.peg.1156

326. adenylate kinase (Inorganic triphosphate) (rxn10052_c0)
   AMP + Triphosphate <-> ADP + PPi  (cytosol_0)
   Genes: kb|g.761.peg.5340 or kb|g.761.peg.5637

327. rxn04133 (rxn04133_c0)
   H2O + 5-Hydroxyisourate -> CO2 + H+ + Allantoin  (cytosol_0)
   Genes: unknown gene

328. Allantoin amidohydrolase (rxn01748_c0), EC 3.5.2.5
   H2O + Allantoin <-> Allantoate  (cytosol_0)
   Genes: kb|g.761.peg.353

329. myristoyl-lipoteichoic acid synthesis (n=24), linked, N-acetylglucosamine substituted (rxn10308_c0), EC 2.7.8.-
   24 UDP-N-acetylglucosamine + Myristoyllipoteichoic acid (n=24), linked, unsubstituted <-> 24 UDP + Myristoyllipoteichoic acid (n=24), linked, N-acetyl-D-glucosamine  (cytosol_0)
   Genes: kb|g.761.peg.4416 or kb|g.761.peg.5452

330. trans-Octodec-2-enoyl-ACP:NAD+ oxidoreductase (A-specific) (rxn05464_c0), EC 1.3.1.0
   NADH + H+ + trans-Octodec-2-enoyl-ACP -> NAD + Octodecanoyl-ACP  (cytosol_0)
   Genes: kb|g.761.peg.5382

331. isotetradecanoyl-lipoteichoic acid synthesis (n=24), linked, N-acetylglucosamine substituted (rxn10312_c0), EC 2.7.8.-
   24 UDP-N-acetylglucosamine + Isotetradecanoyllipoteichoic acid (n=24), linked, unsubstituted <-> 24 UDP + Isotetradecanoyllipoteichoic acid (n=24), linked, N-acetyl-D-glucosamine  (cytosol_0)
   Genes: kb|g.761.peg.4416 or kb|g.761.peg.5452

332. fatty-acid--CoA ligase (octadecenoate) (rxn09448_c0)
   ATP + CoA + octadecenoate -> PPi + AMP + Octadecenoyl-CoA  (cytosol_0)
   Genes: kb|g.761.peg.2147 or kb|g.761.peg.1011 or kb|g.761.peg.1146 or kb|g.761.peg.1627

333. 4-(phosphonooxy)threonine:NAD oxidoreductase (rxn11663_c0), EC 1.1.1.262
   NAD + 4-(Phosphonooxy)-threonine <-> NADH + CO2 + 3-Amino-2-oxopropyl phosphate  (cytosol_0)
   Genes: kb|g.761.peg.2767

334. LPS heptose kinase I (LPS core synthesis) (rxn08708_c0)
   heptosyl-heptosyl-kdo2-lipidA + ATP -> ADP + phospho-heptosyl-heptosyl-kdo2-lipidA + 4 H+  (cytosol_0)
   Genes: unknown gene

335. heptosyltransferase III (LPS core synthesis) (rxn08712_c0)
   phospho-heptosyl-heptosyl-kdo2-lipidA + ADP-L-glycero-D-manno-heptose -> heptosyl-phospho-heptosyl-heptosyl-kdo2-lipidA + ADP  (cytosol_0)
   Genes: unknown gene

336. LPS heptose kinase II (LPS core synthesis) (rxn08709_c0)
   heptosyl-phospho-heptosyl-heptosyl-kdo2-lipidA + ATP -> ADP + H+ + phospho-heptosyl-phospho-heptosyl-heptosyl-kdo2-lipidA  (cytosol_0)
   Genes: unknown gene

337. 3-deoxy-D-manno-octulosonic acid transferase III (LPS core biosynthesis) (rxn08954_c0)
   phospho-heptosyl-phospho-heptosyl-heptosyl-kdo2-lipidA + CMP-KDO -> H+ + kdo-phospho-heptosyl-phospho-heptosyl-heptosyl-kdo2-lipidA + CMP  (cytosol_0)
   Genes: unknown gene

338. rhamnosyltransferase I (LPS core biosynthesis) (rxn09225_c0)
   dTDP-rhamnose + kdo-phospho-heptosyl-phospho-heptosyl-heptosyl-kdo2-lipidA + 4 H+ -> dTDP + inner core oligosaccharide lipid A  (cytosol_0)
   Genes: unknown gene

339. glucosyltransferase I (LPS core synthesis) (rxn08618_c0)
   inner core oligosaccharide lipid A + UDP-glucose -> 4 H+ + glucosyl-inner core oligosaccharide lipid A + UDP  (cytosol_0)
   Genes: unknown gene

340. galactosyltransferase I (LPS core synthesis) (rxn08583_c0)
   glucosyl-inner core oligosaccharide lipid A + UDP-glucose -> galactosyl-glucosyl-inner core oligosaccharide lipid A + UDP  (cytosol_0)
   Genes: unknown gene

341. glucosyltransferase II (LPS core synthesis) (rxn08619_c0)
   galactosyl-glucosyl-inner core oligosaccharide lipid A + UDP-glucose -> glucosyl-galactosyl-glucosyl-inner core oligosaccharide lipid A + UDP  (cytosol_0)
   Genes: unknown gene

342. glucosyltransferase III (LPS core synthesis) (rxn08620_c0)
   UDP-glucose + glucosyl-galactosyl-glucosyl-inner core oligosaccharide lipid A -> UDP + glucosyl-glucosyl-galactosyl-glucosyl-inner core oligosaccharide lipid A  (cytosol_0)
   Genes: unknown gene

343. heptosyltransferase IV (LPS core synthesis) (rxn08713_c0)
   glucosyl-glucosyl-galactosyl-glucosyl-inner core oligosaccharide lipid A + ADP-L-glycero-D-manno-heptose -> ADP + core oligosaccharide lipid A  (cytosol_0)
   Genes: unknown gene

344. 2-octaprenylphenol hydroxylase (rxn12225_c0)
   2 2-Octaprenylphenol + O2 -> 2 2-Octaprenyl-6-hydroxyphenol  (cytosol_0)
   Genes: unknown gene

345. Adenosine 3 5 bisphosphate 3 phosphohydrolase (rxn00137_c0), EC 3.1.3.7
   H2O + Adenosine 3-5-bisphosphate -> AMP + Phosphate  (cytosol_0)
   Genes: unknown gene

346. O3 acetyl L serine thiosulfate 2 amino 2 carboxyethyltransferase reducing L cysteine forming (rxn05733_c0), EC 2.5.1.47, 2.5.1.49
   H2S2O3 + O-Acetyl-L-serine + trdrd -> Acetate + H+ + Sulfite + L-Cysteine + trdox  (cytosol_0)
   Genes: kb|g.761.peg.1719

347. peptide-methionine:thioredoxin-disulfide S-oxidoreductase (rxn07438_c0), EC 1.8.4.12
   H2O + trdox + Peptide-L-methionine <-> trdrd + Peptide-L-methionine (R)-S-oxide  (cytosol_0)
   Genes: kb|g.761.peg.5557

348. AMP sulfite thioredoxin disulfide oxidoreductaseadenosine 5 phosphosulfate forming (rxn05256_c0), EC 1.8.4.10
   APS + trdrd -> AMP + H+ + Sulfite + trdox  (cytosol_0)
   Genes: kb|g.761.peg.3901

349. hydrogen peroxide reductase (thioredoxin) (rxn09296_c0), EC 1.11.1.-
   H2O2 + trdrd -> 2 H2O + trdox  (cytosol_0)
   Genes: kb|g.761.peg.3089 or kb|g.761.peg.4372 or kb|g.761.peg.5282 or kb|g.761.peg.1922 or kb|g.761.peg.4180 or kb|g.761.peg.212 or kb|g.761.peg.122

350. ADP:alpha-D-aldose-1-phosphate adenylyltransferase (rxn12158_c0), EC 2.7.7.36
   ADP + Glucose-1-phosphate <-> Phosphate + ADPglucose  (cytosol_0)
   Genes: kb|g.761.peg.1754

351. glycogen synthase (ADPGlc) (rxn08615_c0), EC 2.4.1.21
   ADPglucose + glycogen(n-1) <-> ADP + Glycogen  (cytosol_0)
   Genes: kb|g.761.peg.2120 or kb|g.761.peg.3464

352. 1 4 alpha glucan branching enzyme (rxn05740_c0)
   Phosphate + Glycogen <-> Glucose-1-phosphate + glycogen(n-1)  (cytosol_0)
   Genes: kb|g.761.peg.2142 or kb|g.761.peg.4762

353. biotin-carboxyl-carrier-protein:carbon-dioxide ligase (ADP-forming) (rxn06672_c0), EC 6.3.4.14
   ATP + H2CO3 + Holo-[carboxylase] <-> ADP + Phosphate + H+ + Carboxybiotin-carboxyl-carrier protein  (cytosol_0)
   Genes: (kb|g.761.peg.1077) and (kb|g.761.peg.2398)

354. Acetyl-CoA:carbon-dioxide ligase (ADP-forming) (rxn06673_c0), EC 6.4.1.2
   Acetyl-CoA + Carboxybiotin-carboxyl-carrier protein -> Malonyl-CoA + Holo-[carboxylase]  (cytosol_0)
   Genes: (kb|g.761.peg.933) and (kb|g.761.peg.2705)